Subunit: MGRN1
Organism: Homo sapiens

Predicted complexes listed under this subunit:
MGRN1, MEGF8 [hu.MAP]
MGRN1, ATRN [hu.MAP3]
MGRN1, ANKRD46 [hu.MAP]
MGRN1, ATRN, MEGF8, ANKRD46 [hu.MAP2]